Organism: Citrus clementina
Source: MapMan bin assignment (PLAZA 5.0)

Genes assigned to this bin (3):
- Ciclev10006775m.g
- LOC18032149 (early light-induced protein 1, chloroplastic)
- LOC18032368 (early light-induced protein 1, chloroplastic)

MapMan bin: Photosynthesis > photophosphorylation > photosystem II > repair and reassembly cycle > stabilizing factor (ELIP)
Identifier: 1.1.1.4.3
Parent bin: Photosynthesis > photophosphorylation > photosystem II > repair and reassembly cycle
